Organism: Phaeodactylibacter luteus. Proteins placed by automatic annotation (unreviewed entries).

Sub-pathway: D-glyceraldehyde 3-phosphate and acetaldehyde from 2-deoxy-alpha-D-ribose 1-phosphate
Step 2 of 2: deoxyribose-phosphate aldolase (EC 4.1.2.4). Genes: deoC (FRY97_16110, A0A5C6RHT1)
  2-deoxy-D-ribose 5-phosphate = D-glyceraldehyde 3-phosphate + acetaldehyde [RHEA:12821]

Pathway: 2-deoxy-D-ribose 1-phosphate degradation (carbohydrate degradation) in Phaeodactylibacter luteus.
